# Lysine degradation - Chitinophaga filiformis
KEGG pathway cfil00310
Organism: Chitinophaga filiformis (Prokaryotes > Bacteria > Bacteroidota > Chitinophaga)
Projected from a reference pathway through KEGG orthologs, so not all of it need apply to this organism.
Class: Metabolism > Amino acid metabolism

[Reactions]
- 5-Oxopentanoate <=> Glutarate. 5-Oxopentanoate + NAD+ + H2O <=> Glutarate + NADH + H+ (R02401, EC 1.2.1.20). Catalysed by succinate-semialdehyde dehydrogenase / glutarate-semialdehyde dehydrogenase: MYF79_11435.
- Glutaryl-CoA => Crotonoyl-CoA. Glutaryl-CoA + Electron-transferring flavoprotein <=> Crotonoyl-CoA + Reduced electron-transferring flavoprotein + CO2 (R02488, EC 1.3.8.6). Catalysed by glutaryl-CoA dehydrogenase: MYF79_21630, MYF79_28255.
- Crotonoyl-CoA => (S)-3-Hydroxybutanoyl-CoA. (S)-3-Hydroxybutanoyl-CoA <=> Crotonoyl-CoA + H2O (R03026, EC 4.2.1.17). Catalysed by enoyl-CoA hydratase: MYF79_27360.
- Acetoacetyl-CoA => Acetyl-CoA. 2 Acetyl-CoA <=> CoA + Acetoacetyl-CoA (R00238, EC 2.3.1.9). Catalysed by acetyl-CoA C-acetyltransferase: MYF79_11220.
- L-2-Aminoadipate 6-semialdehyde <=> L-2-Aminoadipate (R13037). Catalysed by L-aminoadipate-semialdehyde dehydrogenase: MYF79_19480.
- [Dihydrolipoyllysine-residue succinyltransferase] S-glutaryldihydrolipoyllysine => Glutaryl-CoA. Glutaryl-CoA + Enzyme N6-(dihydrolipoyl)lysine <=> CoA + [Dihydrolipoyllysine-residue succinyltransferase] S-glutaryldihydrolipoyllysine (R02571, EC 2.3.1.61). Catalysed by 2-oxoglutarate dehydrogenase E2 component (dihydrolipoamide succinyltransferase): odhB (MYF79_29895), MYF79_11500.
- Enzyme N6-(dihydrolipoyl)lysine => Enzyme N6-(lipoyl)lysine. Enzyme N6-(dihydrolipoyl)lysine + NAD+ <=> Enzyme N6-(lipoyl)lysine + NADH + H+ (R07618, EC 1.8.1.4). Catalysed by dihydrolipoyl dehydrogenase: lpdA (MYF79_27150).
- 4-Trimethylammoniobutanal => 4-Trimethylammoniobutanoate. 4-Trimethylammoniobutanal + NAD+ + H2O <=> 4-Trimethylammoniobutanoate + NADH + H+ (R03283, EC 1.2.1.3). Catalysed by aldehyde dehydrogenase (NAD+): MYF79_07760.
